Solute transport > primary active transport > V-type ATPase complex > peripheral V1 subcomplex > subunit E
Panicum hallii, MapMan bin assignment (PLAZA 5.0)

Identifier: 24.1.1.2.5
Parent bin: Solute transport > primary active transport > V-type ATPase complex > peripheral V1 subcomplex

Genes assigned to this bin (3):
- Pahal.3G238300
- Pahal.5G220400
- Pahal.5G526200
